DTDP-L-rhamnose biosynthesis in Rhabdobacter roseus

Class: Carbohydrate biosynthesis. Proteins placed by automatic annotation (unreviewed entries).

Member: dTDP-4-dehydrorhamnose 3,5-epimerase (EC 5.1.3.13). Genes: HNQ92_003950 (A0A840U0X9)
  dTDP-4-dehydro-6-deoxy-alpha-D-glucose = dTDP-4-dehydro-beta-L-rhamnose [RHEA:16969]
Member: dTDP-4-dehydrorhamnose reductase (EC 1.1.1.133). Genes: HNQ92_002533 (A0A840TWR9)
  dTDP-beta-L-rhamnose + NADP(+) = dTDP-4-dehydro-beta-L-rhamnose + NADPH + H(+) [RHEA:21796]
